# Phosphotransferase system (PTS) - Melaminivora jejuensis
KEGG pathway mje02060
Organism: Melaminivora jejuensis (Prokaryotes > Bacteria > Betaproteobacteria > Melaminivora)
The steps and any description are KEGG's general ones. This genome's genes are matched to them by orthology.
Class: Environmental Information Processing > Membrane transport

Interactions and regulation (reference wiring, genes placed by orthology)
* ptsP activates LVC68_01345 [ptsH] by phosphorylation.
* LVC68_01345 [ptsH] activates LVC68_01340 [manXa] by phosphorylation.
* LVC68_01340 [manXa] is linked to D-Mannose 6-phosphate (relation type not given).
* D-Mannose is linked to LVC68_01340 [manXa] (relation type not given).
* Nitrogen is linked to LVC68_15550 [ptsN] (relation type not given).

Genes
* ptsP (LVC68_01350): phosphoenolpyruvate--protein phosphotransferase [K08483; EC 2.7.3.9]
* LVC68_01345: HPr family phosphocarrier protein [K02784]
* LVC68_01340: PTS fructose transporter subunit IIA [K02793; EC 2.7.1.191]
* LVC68_15550: PTS sugar transporter subunit IIA [K02806; EC 2.7.1.-]
